MapMan bin: Cytoskeleton organisation > nuclear dynamics > nuclear movement
Species: Oryza alta
Database: MapMan bin assignment (PLAZA 5.0)
Identifier: 20.4.2
Parent bin: Cytoskeleton organisation > nuclear dynamics
Child terms with annotated genes: Cytoskeleton organisation > nuclear dynamics > nuclear movement > SUN-WIP cytoskeleton-nucleoskeleton-linker complex (10); Cytoskeleton organisation > nuclear dynamics > nuclear movement > myosin-SUN-WIP adaptor (WIT) (4)

Cytoskeleton organisation > nuclear dynamics > nuclear movement > SUN-WIP cytoskeleton-nucleoskeleton-linker complex (10):
- GWHGAZTO030049
- GWHGAZTO033660
- GWHGAZTO040194
- GWHGAZTO049159
- GWHGAZTO051973
- GWHGAZTO054354
- GWHGAZTO079724
- GWHGAZTO082667
- GWHGAZTO095786
- GWHGAZTO098395

Cytoskeleton organisation > nuclear dynamics > nuclear movement > myosin-SUN-WIP adaptor (WIT) (4):
- GWHGAZTO040437
- GWHGAZTO033483
- GWHGAZTO082515
- GWHGAZTO054081
